FMN biosynthesis in Sphingomonas gellani

Class: Cofactor biosynthesis. Proteins placed by automatic annotation (unreviewed entries).

Sub-pathway: FMN from riboflavin (ATP route)
Step 1 of 1: riboflavin kinase (EC 2.7.1.26); FAD synthase (EC 2.7.7.2). Genes: SAMN05192583_3585 (A0A1H8JGH9)
  riboflavin + ATP = FMN + ADP + H(+) [RHEA:14357]
  FMN + ATP + H(+) = FAD + diphosphate [RHEA:17237]
